Organism: Actinomadura meyerae. Proteins placed by automatic annotation (unreviewed entries).

Member: 5-amino-6-(D-ribitylamino)uracil--L-tyrosine 4-hydroxyphenyl transferase (EC 2.5.1.147); 7,8-didemethyl-8-hydroxy-5-deazariboflavin synthase (EC 4.3.1.32). Genes: SAMN05443665_106822 (A0A239P5Q2)
  5-amino-6-(D-ribitylamino)uracil + L-tyrosine + S-adenosyl-L-methionine = 5-amino-5-(4-hydroxybenzyl)-6-(D-ribitylimino)-5,6-dihydrouracil + 2-iminoacetate + 5'-deoxyadenosine + L-methionine + H(+) [RHEA:55200]
  5-amino-5-(4-hydroxybenzyl)-6-(D-ribitylimino)-5,6-dihydrouracil + S-adenosyl-L-methionine = 7,8-didemethyl-8-hydroxy-5-deazariboflavin + 5'-deoxyadenosine + L-methionine + NH4(+) + H(+) [RHEA:55204]

Pathway: coenzyme F0 biosynthesis (cofactor biosynthesis) in Actinomadura meyerae.
